1,6-Anhydro-N-acetylmuramic Acid Recycling (PW501456)

Organism: Providencia rustigianii DSM 4541
Category: Metabolic
Propagated by homology from PW002064

Summary:
Most bacteria, including Escherichia coli, are composed of murein which protects and stabilizes the cell wall. Over half of the murein is broken down by Escherichia coli and recycled for the next generation. The main muropeptide is GlcNAc-anhydro-N-acetylmuramic acid (anhMurNAc)-l-Ala-γ-d-Glu-meso-Dap-d-Ala which enters the cytoplasm by AmpG protein. The peptide is then released from the muropeptide. 1,6-Anhydro-N-acetylmuramic acid (anhMurNAc) is recycled by its conversion to N-acetylglucosamine-phosphate (GlcNAc-P). The sugar is phosphorylated by anhydro-N-acetylmuramic acid kinase (AnmK) to produce MurNAc-P. Etherase cleaves MurNAc-P to produce N-acetyl-D-glucosamine 6-phosphate. The product can undergo further degradation or be recycled into peptidoglycan monomers. The pathway's final product is a peptidoglycan biosynthesis precursor, UDP-N-acetyl-α-D-muramate. The enzyme muropeptide ligase (mpl), attaches the recovered Ala-Glu-DAP tripeptide to the precursor UDP-N-acetyl-α-D-muramate to return to the peptide to the peptidoglycan biosynthetic pathway to synthesize the cell wall.

Proteins:
UDP-glucose 6-dehydrogenase; N-acetylmuramoyl-L-alanine amidase; Anaerobic ribonucleoside-triphosphate reductase-activating protein; N-acetylmuramic acid 6-phosphate etherase; N-acetylglucosamine-6-phosphate deacetylase; Phosphoglucomutase; 1,6-anhydro-N-acetylmuramyl-L-alanine amidase AmpD

Genes in the diagram:
lpxD, PROVRUST_08176, PROVRUST_08090, nrdG, murQ, nagA, pgm

Compounds and other labels in the diagram:
1,6-anhydro-N-acetyl-β-muramate; Acetic acid; Acetyl-CoA; Adenosine diphosphate; Adenosine triphosphate; Coenzyme A; D-glucosamine 6-phosphate; D-Lactic acid; diphosphate; GlcNAc-1,6-anhMurNAc-L-Ala-?-D-Glu-DAP-D-Ala; Glucosamine-1P; Hydrogen Ion; L-Ala-γ-D-Glu-DAP-D-Ala; Lipopolysaccharide; N-Acetyl-D-glucosamine; N-Acetyl-D-Glucosamine 6-Phosphate; N-Acetyl-glucosamine 1-phosphate; N-acetyl-β-D-glucosamine(anhydrous)-N-acetylmuramate; N-Acetylmuramate 6-phosphate; Protein; udp-3-o-(3-hydroxymyristoyl)glucosamine; Uridine diphosphate-N-acetylglucosamine; Uridine triphosphate; Water

Reactions among these elements:
1. N-Acetylmuramate 6-phosphate + Water <=> N-Acetyl-D-Glucosamine 6-Phosphate + D-Lactic acid; enzyme: N-acetylmuramic acid 6-phosphate etherase
2. N-Acetyl-D-Glucosamine 6-Phosphate + Water => D-glucosamine 6-phosphate + Acetic acid; enzyme: N-acetylglucosamine-6-phosphate deacetylase